Pathway: Ribosome - Oxyplasma meridianum
KEGG pathway omr03010
Organism: Oxyplasma meridianum (Prokaryotes > Archaea > Thermoplasmatota > Oxyplasma)
Genes are placed on KEGG's reference pathway by orthology. The organism may not use every step.
Only part of this genome's gene assignments is listed here.
Class: Genetic Information Processing > Translation

[Genes]
  OXIME_001481: 50S ribosomal protein L10 [K02864]
  rpl12p (OXIME_001482): large subunit ribosomal protein L12 [K02869]
  rpl14p (OXIME_001268): large subunit ribosomal protein L14 [K02874]
  OXIME_000309: 50S ribosomal protein L18e [K02883]
  OXIME_001260: 50S ribosomal protein L19e [K02885]
  rplX (OXIME_001267): large subunit ribosomal protein L24 [K02895]
  rpmC (OXIME_001272): large subunit ribosomal protein L29 [K02904]
  rpl3p (OXIME_001279): large subunit ribosomal protein L3 [K02906]
  OXIME_001257: 50S ribosomal protein L30 [K02907]
  OXIME_001004: 50S ribosomal protein L40e [K02927]
  OXIME_001245: 50S ribosomal protein L44e [K02929]
  rpl4p (OXIME_001278): large subunit ribosomal protein L4e [K02930]
  rpl7ae (OXIME_000503): large subunit ribosomal protein L7Ae [K02936]
  OXIME_000217: 30S ribosomal protein S13 [K02952]
  rpsB (OXIME_000949): small subunit ribosomal protein S2 [K02967]
  OXIME_000692: 30S ribosomal protein S27ae [K02977]
  OXIME_001244: 30S ribosomal protein S27e [K02978]
  OXIME_000504: 30S ribosomal protein S28e [K02979]
  OXIME_000401: zinc finger domain-containing protein [K07580]
